A KEGG organism pathway
Organism: Glycine max (soybean) (Eukaryotes > Plants > Eudicots > Pea family)
The steps and any description are KEGG's general ones. This genome's genes are matched to them by orthology.

## Reactions
O-1-Alk-1-enyl-2-acyl-sn-glycero-3-phosphoethanolamine => 1-(1-Alkenyl)-sn-glycero-3-phosphoethanolamine. O-1-Alk-1-enyl-2-acyl-sn-glycero-3-phosphoethanolamine + H2O <=> 1-(1-Alkenyl)-sn-glycero-3-phosphoethanolamine + Carboxylate (R07379, EC 3.1.1.4). Catalysed by secretory phospholipase A2: 100500260, 100787294, 100797904; TAG lipase / steryl ester hydrolase / phospholipase A2 / LPA acyltransferase: SDP1-4 (100791261), SDP1 (100807526), SDP1-3 (100816093), SDP1-1 (100817268).
O-1-Alk-1-enyl-2-acyl-sn-glycero-3-phosphoethanolamine => 1-Alkenyl-2-acylglycerol. O-1-Alk-1-enyl-2-acyl-sn-glycero-3-phosphoethanolamine + H2O <=> 1-Alkenyl-2-acylglycerol + Ethanolamine phosphate (R07381, EC 3.1.4.3). Catalysed by phospholipase C: 100778146, 100781490, 100786332, 100789421, 100796378, 100805391, 100813744, 100816313.
O-1-Alk-1-enyl-2-acyl-sn-glycero-3-phosphoethanolamine <=> 1-Alkenyl-2-acylglycerol. O-1-Alk-1-enyl-2-acyl-sn-glycero-3-phosphoethanolamine + CMP <=> 1-Alkenyl-2-acylglycerol + CDP-ethanolamine (R07384, EC 2.7.8.1). Catalysed by ethanolaminephosphotransferase: 100782910, AAPT1 (732642).
O-1-Alk-1-enyl-2-acyl-sn-glycero-3-phosphoethanolamine => 2-Acyl-1-(1-alkenyl)-sn-glycero-3-phosphate. O-1-Alk-1-enyl-2-acyl-sn-glycero-3-phosphoethanolamine + H2O <=> 2-Acyl-1-(1-alkenyl)-sn-glycero-3-phosphate + Ethanolamine (R07385, EC 3.1.4.4). Catalysed by phospholipase D1/2: 100779740, 100780514, 100782187, 100784434, 100786241, 100786410, 100789235, 100789389, 100791059, 100791688, 100794115, 100794849, 100795859, PLDZ (100796914), 100801286, 100801787, 100805294, 100807431, 100810824, 100812642, 100814486; phospholipase D3/4: 100778897, 100815396.
1-Organyl-2-lyso-sn-glycero-3-phosphocholine => 2-Acetyl-1-alkyl-sn-glycero-3-phosphocholine. Acetyl-CoA + 1-Organyl-2-lyso-sn-glycero-3-phosphocholine <=> CoA + 2-Acetyl-1-alkyl-sn-glycero-3-phosphocholine (R03437, EC 2.3.1.67). Catalysed by lysophosphatidylcholine acyltransferase / lyso-PAF acetyltransferase: 100775331, 100815908, 100818109, 100820536; lysophospholipid acyltransferase: 100778962, 100790429.
1-Organyl-2-lyso-sn-glycero-3-phosphocholine => 1-Radyl-2-acyl-sn-glycero-3-phosphocholine. Acyl-CoA + 1-Organyl-2-lyso-sn-glycero-3-phosphocholine <=> CoA + 1-Radyl-2-acyl-sn-glycero-3-phosphocholine (R03438, EC 2.3.1.23). Catalysed by lysophosphatidylcholine acyltransferase / lyso-PAF acetyltransferase: 100775331, 100815908, 100818109, 100820536.
1-Radyl-2-acyl-sn-glycero-3-phosphocholine => 1-Organyl-2-lyso-sn-glycero-3-phosphocholine. 1-Radyl-2-acyl-sn-glycero-3-phosphocholine + H2O <=> 1-Organyl-2-lyso-sn-glycero-3-phosphocholine + Carboxylate (R07387, EC 3.1.1.4). Catalysed by secretory phospholipase A2: 100500260, 100787294, 100797904; TAG lipase / steryl ester hydrolase / phospholipase A2 / LPA acyltransferase: SDP1-4, SDP1, SDP1-3, SDP1-1.
1-Alkyl-2-acylglycerol => 1-Alkyl-2-acylglycerophosphoethanolamine. CDP-ethanolamine + 1-Alkyl-2-acylglycerol <=> CMP + 1-Alkyl-2-acylglycerophosphoethanolamine (R06364, EC 2.7.8.1). Catalysed by ethanolaminephosphotransferase: 100782910, AAPT1.

This pathway is Ether lipid metabolism - Glycine max (soybean).
KEGG pathway gmx00565
Class: Metabolism > Lipid metabolism
